Ribosome - Aetokthonos hydrillicola Thurmond2011 Thurmond2011
KEGG pathway ahyd03010
Organism: Aetokthonos hydrillicola Thurmond2011 Thurmond2011 (Prokaryotes > Bacteria > Cyanobacteriota > Nostocales)
Projected from a reference pathway through KEGG orthologs, so not all of it need apply to this organism.
Only part of this genome's gene assignments is listed here.
Class: Genetic Information Processing > Translation

Genes
  rplX (G7B40_018610): large subunit ribosomal protein L24 [K02895]
  rpmB (G7B40_009675): large subunit ribosomal protein L28 [K02902]
  rpmG (G7B40_026745): large subunit ribosomal protein L33 [K02913]
  rpsS (G7B40_018645): small subunit ribosomal protein S19 [K02965]
